MapMan bin: Vesicle trafficking > retrograde trafficking > Retromer-mediated protein recycling > BLOC-1 regulatory complex > component BLOS1
Species: Beta vulgaris subsp. vulgaris
Database: MapMan bin assignment (MapMan store resource 534)
Identifier: 22.2.4.3.1
Parent bin: Vesicle trafficking > retrograde trafficking > Retromer-mediated protein recycling > BLOC-1 regulatory complex

Genes assigned to this bin (1):
- bv7_175650_ghuk
